AGORA2 Clostridiales incertae sedis nov ERR2221388: Glycolysis/gluconeogenesis
Organism: Clostridiales incertae sedis nov ERR2221388
32 reactions and 49 genes.

- Ethanol + NAD+ <=> Acetaldehyde + H+ + NADH in the cytosol. alcohol dehydrogenase (ethanol) (EC 1.1.1.1, 1.1.1.71), encoded by Clostridiales_incertae_sedis_nov_ERR2221388.RAST.CDS.4415 or Clostridiales_incertae_sedis_nov_ERR2221388.RAST.CDS.2816 or Clostridiales_incertae_sedis_nov_ERR2221388.RAST.CDS.2115 or Clostridiales_incertae_sedis_nov_ERR2221388.RAST.CDS.344 or Clostridiales_incertae_sedis_nov_ERR2221388.RAST.CDS.345 or Clostridiales_incertae_sedis_nov_ERR2221388.RAST.CDS.2883 or Clostridiales_incertae_sedis_nov_ERR2221388.RAST.CDS.708 or Clostridiales_incertae_sedis_nov_ERR2221388.RAST.CDS.2160 or Clostridiales_incertae_sedis_nov_ERR2221388.RAST.CDS.2543 or Clostridiales_incertae_sedis_nov_ERR2221388.RAST.CDS.922 or Clostridiales_incertae_sedis_nov_ERR2221388.RAST.CDS.741 or Clostridiales_incertae_sedis_nov_ERR2221388.RAST.CDS.3827.
- Acetaldehyde + H2O + NAD+ => Acetate + 2 H+ + NADH in the cytosol. Aldehyde Dehydrogenase (Acetaldehyde, NAD) (EC 1.2.1.3, 1.2.1.5), encoded by Clostridiales_incertae_sedis_nov_ERR2221388.RAST.CDS.2783 or Clostridiales_incertae_sedis_nov_ERR2221388.RAST.CDS.1703 or Clostridiales_incertae_sedis_nov_ERR2221388.RAST.CDS.1858 or Clostridiales_incertae_sedis_nov_ERR2221388.RAST.CDS.1072 or Clostridiales_incertae_sedis_nov_ERR2221388.RAST.CDS.2320 or Clostridiales_incertae_sedis_nov_ERR2221388.RAST.CDS.652.
- Acetate + ATP + CoA => Acetyl-CoA + ADP + phosphate in the cytosol. Acetate:CoA ligase (ADP-forming) (EC 6.2.1.13), encoded by Clostridiales_incertae_sedis_nov_ERR2221388.RAST.CDS.757.
- S-Acetyldihydrolipoamide + CoA <=> Acetyl-CoA + dihydrolipoamide in the cytosol. pyruvate dehydrogenase (dihydrolipoamide) reversible (EC 2.3.1.12), encoded by Clostridiales_incertae_sedis_nov_ERR2221388.RAST.CDS.261 or Clostridiales_incertae_sedis_nov_ERR2221388.RAST.CDS.1403 or Clostridiales_incertae_sedis_nov_ERR2221388.RAST.CDS.1162.
- dihydrolipoamide + NAD+ => H+ + lipoamide + NADH in the cytosol. pyruvate dehydrogenase (dihydrolipoamide dehydrogenase) (EC 1.8.1.4), encoded by Clostridiales_incertae_sedis_nov_ERR2221388.RAST.CDS.2701 or (Clostridiales_incertae_sedis_nov_ERR2221388.RAST.CDS.1402 or Clostridiales_incertae_sedis_nov_ERR2221388.RAST.CDS.263 or Clostridiales_incertae_sedis_nov_ERR2221388.RAST.CDS.1163).
- Acetate + ATP + CoA => Acetyl-CoA + AMP + Diphosphate in the cytosol. Acetyl Coenzyme A Synthetase (EC 6.2.1.1), encoded by Clostridiales_incertae_sedis_nov_ERR2221388.RAST.CDS.3741.
- D-Glycerate 2-phosphate <=> H2O + Phosphoenolpyruvate in the cytosol. Enolase (EC 4.2.1.11), encoded by Clostridiales_incertae_sedis_nov_ERR2221388.RAST.CDS.4237.
- ADP + H+ + Phosphoenolpyruvate => ATP + Pyruvate in the cytosol. Pyruvate Kinase (EC 2.7.1.40), encoded by Clostridiales_incertae_sedis_nov_ERR2221388.RAST.CDS.3449.
- L-lactate + NAD+ <=> H+ + NADH + Pyruvate in the cytosol. L-Lactate Dehydrogenase (EC 1.1.1.27), encoded by Clostridiales_incertae_sedis_nov_ERR2221388.RAST.CDS.1396.
- ATP + phosphate + Pyruvate => AMP + H+ + Phosphoenolpyruvate + Diphosphate in the cytosol. Pyruvate,phosphate dikinase. (EC 2.7.9.1), encoded by Clostridiales_incertae_sedis_nov_ERR2221388.RAST.CDS.3126 or Clostridiales_incertae_sedis_nov_ERR2221388.RAST.CDS.2293.
- GDP + H+ + Phosphoenolpyruvate => GTP + Pyruvate in the cytosol. GTP:Pyruvate O2-Phosphotransferase (EC 2.7.1.40), encoded by Clostridiales_incertae_sedis_nov_ERR2221388.RAST.CDS.3449.
- CDP + H+ + Phosphoenolpyruvate => CTP + Pyruvate in the cytosol. CTP:Pyruvate O2-Phosphotransferase (EC 2.7.1.40), encoded by Clostridiales_incertae_sedis_nov_ERR2221388.RAST.CDS.3449.
- H+ + Phosphoenolpyruvate + UDP => Pyruvate + UTP in the cytosol. UTP:Pyruvate O2-Phosphotransferase (EC 2.7.1.40), encoded by Clostridiales_incertae_sedis_nov_ERR2221388.RAST.CDS.3449.
- dADP + H+ + Phosphoenolpyruvate => dATP + Pyruvate in the cytosol. DATP:Pyruvate O2-Phosphotransferase (EC 2.7.1.40), encoded by Clostridiales_incertae_sedis_nov_ERR2221388.RAST.CDS.3449.
- dGDP + H+ + Phosphoenolpyruvate => dGTP + Pyruvate in the cytosol. DATP:Pyruvate O2-Phosphotransferase (EC 2.7.1.40), encoded by Clostridiales_incertae_sedis_nov_ERR2221388.RAST.CDS.3449.
- ATP + D-Fructose 1-phosphate => ADP + D-Fructose 1,6-bisphosphate + H+ in the cytosol. fructose-1-phosphate kinase (EC 2.7.1.56), encoded by Clostridiales_incertae_sedis_nov_ERR2221388.RAST.CDS.4185.
- D-Fructose 1,6-bisphosphate <=> Dihydroxyacetone phosphate + Glyceraldehyde 3-phosphate in the cytosol. Fructose-Bisphosphate Aldolase (EC 4.1.2.13), encoded by Clostridiales_incertae_sedis_nov_ERR2221388.RAST.CDS.3327.
- Dihydroxyacetone phosphate <=> Glyceraldehyde 3-phosphate in the cytosol. Triose-Phosphate Isomerase (EC 5.3.1.1), encoded by Clostridiales_incertae_sedis_nov_ERR2221388.RAST.CDS.4236.
- Glyceraldehyde 3-phosphate + NAD+ + phosphate <=> 3-Phospho-D-glyceroyl phosphate + H+ + NADH in the cytosol. Glyceraldehyde-3-Phosphate Dehydrogenase (EC 1.2.1.12, 1.2.1.59), encoded by Clostridiales_incertae_sedis_nov_ERR2221388.RAST.CDS.2979 or (Clostridiales_incertae_sedis_nov_ERR2221388.RAST.CDS.4186 or Clostridiales_incertae_sedis_nov_ERR2221388.RAST.CDS.4234).
- 3-Phospho-D-glyceroyl phosphate + H2O => 3-Phospho-D-glycerate + H+ + phosphate in the cytosol. Acylphosphatase (EC 3.6.1.7), encoded by Clostridiales_incertae_sedis_nov_ERR2221388.RAST.CDS.209.
- 3-Phospho-D-glycerate + ATP <=> 3-Phospho-D-glyceroyl phosphate + ADP in the cytosol. Phosphoglycerate Kinase (EC 2.7.2.3), encoded by Clostridiales_incertae_sedis_nov_ERR2221388.RAST.CDS.4235 or Clostridiales_incertae_sedis_nov_ERR2221388.RAST.CDS.2980.
- Glyceraldehyde 3-phosphate + NADP+ + phosphate <=> 3-Phospho-D-glyceroyl phosphate + H+ + NADPH in the cytosol. D-Glyceraldehyde-3-phosphate:NADP+ oxidoreductase(phosphorylating) (EC 1.2.1.13, 1.2.1.59), encoded by Clostridiales_incertae_sedis_nov_ERR2221388.RAST.CDS.2979.
- D-Glycerate 2-phosphate <=> 3-Phospho-D-glycerate in the cytosol. Phosphoglycerate Mutase (EC 5.4.2.1, 5.4.2.11, 5.4.2.12), encoded by Clostridiales_incertae_sedis_nov_ERR2221388.RAST.CDS.3601.
- D-Fructose 1,6-bisphosphate + H2O => D-Fructose 6-phosphate + phosphate in the cytosol. Fructose-Bisphosphatase (EC 3.1.3.11), encoded by Clostridiales_incertae_sedis_nov_ERR2221388.RAST.CDS.1465.
- beta-D-glucose 6-phosphate <=> D-Fructose 6-phosphate in the cytosol. beta-D-Glucose 6-phosphate ketol-isomerase (EC 5.3.1.9), encoded by Clostridiales_incertae_sedis_nov_ERR2221388.RAST.CDS.1128.
- ATP + D-Fructose 6-phosphate => ADP + D-Fructose 1,6-bisphosphate + H+ in the cytosol. Phosphofructokinase (EC 2.7.1.11), encoded by Clostridiales_incertae_sedis_nov_ERR2221388.RAST.CDS.2600 or Clostridiales_incertae_sedis_nov_ERR2221388.RAST.CDS.3636.
- D-Glucose 6-phosphate <=> D-Fructose 6-phosphate in the cytosol. Glucose-6-Phosphate Isomerase (EC 5.3.1.9), encoded by Clostridiales_incertae_sedis_nov_ERR2221388.RAST.CDS.1128.
- ATP + D-Glucose 1-phosphate + H+ => ADP alpha-D-glucoside(2-) + Diphosphate in the cytosol. glucose-1-phosphate adenylyltransferase (EC 2.7.7.27), encoded by Clostridiales_incertae_sedis_nov_ERR2221388.RAST.CDS.1121 and Clostridiales_incertae_sedis_nov_ERR2221388.RAST.CDS.1122.
- ATP + D-glucose => ADP + D-Glucose 6-phosphate + H+ in the cytosol. Hexokinase (D-Glucose:ATP) (EC 2.7.1.1, 2.7.1.2), encoded by Clostridiales_incertae_sedis_nov_ERR2221388.RAST.CDS.1118.
- D-Glucose 1-phosphate <=> D-Glucose 6-phosphate in the cytosol. Phosphoglucomutase (EC 5.4.2.2, 5.4.2.5, 5.4.2.8), no gene assigned.
- ATP + D-Tagatose 6-phosphate => ADP + H+ + D-Tagatose 1,6-biphosphate in the cytosol. Phosphofructokinase (EC 2.7.1.11), encoded by Clostridiales_incertae_sedis_nov_ERR2221388.RAST.CDS.2600 or Clostridiales_incertae_sedis_nov_ERR2221388.RAST.CDS.3636.
- D-Glyceraldehyde + H2O + NAD+ <=> D-glycerate + 2 H+ + NADH in the cytosol. D-Glyceraldehyde:NAD+ Oxidoreductase Ec:1.2.1.3, encoded by Clostridiales_incertae_sedis_nov_ERR2221388.RAST.CDS.1858 or Clostridiales_incertae_sedis_nov_ERR2221388.RAST.CDS.2320 or Clostridiales_incertae_sedis_nov_ERR2221388.RAST.CDS.652 or Clostridiales_incertae_sedis_nov_ERR2221388.RAST.CDS.1072 or Clostridiales_incertae_sedis_nov_ERR2221388.RAST.CDS.2783 or Clostridiales_incertae_sedis_nov_ERR2221388.RAST.CDS.1703.

Genes: Clostridiales_incertae_sedis_nov_ERR2221388.RAST.CDS.757, Clostridiales_incertae_sedis_nov_ERR2221388.RAST.CDS.3741, Clostridiales_incertae_sedis_nov_ERR2221388.RAST.CDS.209, Clostridiales_incertae_sedis_nov_ERR2221388.RAST.CDS.4415, Clostridiales_incertae_sedis_nov_ERR2221388.RAST.CDS.2816, Clostridiales_incertae_sedis_nov_ERR2221388.RAST.CDS.2115, Clostridiales_incertae_sedis_nov_ERR2221388.RAST.CDS.344, Clostridiales_incertae_sedis_nov_ERR2221388.RAST.CDS.345, Clostridiales_incertae_sedis_nov_ERR2221388.RAST.CDS.2883, Clostridiales_incertae_sedis_nov_ERR2221388.RAST.CDS.708, Clostridiales_incertae_sedis_nov_ERR2221388.RAST.CDS.2160, Clostridiales_incertae_sedis_nov_ERR2221388.RAST.CDS.2543, Clostridiales_incertae_sedis_nov_ERR2221388.RAST.CDS.922, Clostridiales_incertae_sedis_nov_ERR2221388.RAST.CDS.741, Clostridiales_incertae_sedis_nov_ERR2221388.RAST.CDS.3827, Clostridiales_incertae_sedis_nov_ERR2221388.RAST.CDS.2783, Clostridiales_incertae_sedis_nov_ERR2221388.RAST.CDS.1703, Clostridiales_incertae_sedis_nov_ERR2221388.RAST.CDS.1858, Clostridiales_incertae_sedis_nov_ERR2221388.RAST.CDS.1072, Clostridiales_incertae_sedis_nov_ERR2221388.RAST.CDS.2320, Clostridiales_incertae_sedis_nov_ERR2221388.RAST.CDS.652, Clostridiales_incertae_sedis_nov_ERR2221388.RAST.CDS.4237, Clostridiales_incertae_sedis_nov_ERR2221388.RAST.CDS.3327, Clostridiales_incertae_sedis_nov_ERR2221388.RAST.CDS.1465, Clostridiales_incertae_sedis_nov_ERR2221388.RAST.CDS.4185, Clostridiales_incertae_sedis_nov_ERR2221388.RAST.CDS.1128, Clostridiales_incertae_sedis_nov_ERR2221388.RAST.CDS.2979, Clostridiales_incertae_sedis_nov_ERR2221388.RAST.CDS.4186, Clostridiales_incertae_sedis_nov_ERR2221388.RAST.CDS.4234, Clostridiales_incertae_sedis_nov_ERR2221388.RAST.CDS.1121, Clostridiales_incertae_sedis_nov_ERR2221388.RAST.CDS.1122, Clostridiales_incertae_sedis_nov_ERR2221388.RAST.CDS.1118, Clostridiales_incertae_sedis_nov_ERR2221388.RAST.CDS.1396, Clostridiales_incertae_sedis_nov_ERR2221388.RAST.CDS.261, Clostridiales_incertae_sedis_nov_ERR2221388.RAST.CDS.1403, Clostridiales_incertae_sedis_nov_ERR2221388.RAST.CDS.1162, Clostridiales_incertae_sedis_nov_ERR2221388.RAST.CDS.2701, Clostridiales_incertae_sedis_nov_ERR2221388.RAST.CDS.1402, Clostridiales_incertae_sedis_nov_ERR2221388.RAST.CDS.263, Clostridiales_incertae_sedis_nov_ERR2221388.RAST.CDS.1163, Clostridiales_incertae_sedis_nov_ERR2221388.RAST.CDS.2600, Clostridiales_incertae_sedis_nov_ERR2221388.RAST.CDS.3636, Clostridiales_incertae_sedis_nov_ERR2221388.RAST.CDS.4235, Clostridiales_incertae_sedis_nov_ERR2221388.RAST.CDS.2980, Clostridiales_incertae_sedis_nov_ERR2221388.RAST.CDS.3601, Clostridiales_incertae_sedis_nov_ERR2221388.RAST.CDS.3126, Clostridiales_incertae_sedis_nov_ERR2221388.RAST.CDS.2293, Clostridiales_incertae_sedis_nov_ERR2221388.RAST.CDS.3449, Clostridiales_incertae_sedis_nov_ERR2221388.RAST.CDS.4236